# Styrene degradation - Staphylococcus hyicus
KEGG pathway shu00643
Organism: Staphylococcus hyicus (Prokaryotes > Bacteria > Bacilli > Staphylococcus)
Genes are placed on KEGG's reference pathway by orthology. The organism may not use every step.
Only part of this genome's gene assignments is listed here.
Class: Metabolism > Xenobiotics biodegradation and metabolism

Reactions
  Lactoyl-CoA => (S)-Lactate. Lactoyl-CoA + Acetate <=> (S)-Lactate + Acetyl-CoA (R05508, EC 2.8.3.1). Catalysed by propionate CoA-transferase: fadX (SHYC_01155).
  3-Vinylcatechol => 2-Hydroxy-6-oxoocta-2,4,7-trienoate. 3-Vinylcatechol + Oxygen <=> 2-Hydroxy-6-oxoocta-2,4,7-trienoate (R05404, EC 1.13.11.2). Catalysed by catechol 2,3-dioxygenase: SHYC_09860.
